Reactions with no subsystem in Rickettsia slovaca (strain 13-B) (part 2 of 3)
Subsystem of Path2Models BMID000000140482, a genome-scale metabolic model of Rickettsia slovaca (strain 13-B). It holds 345 reactions and 172 genes.

reaction | equation | compartment | EC | gene rule | PMID
MNXR23878_i | H(+) + NADPH + a 3-oxo-myristoyl-[acp] <=> NADP(+) + an (3R)-3-hydroxymyristoyl-[acp] | intracellular | 1.1.1.100 | MetaCyc_GJCO_1146_MONOMER | -
MNXR64052_i | H(+) + a cis-delta7-3-oxo-C26:1-[acp] + NADPH <=> a cis-delta7-3-hydroxyC26:1-[acp] + NADP(+) | intracellular | 1.1.1.100 | MetaCyc_GJCO_1146_MONOMER | -
MNXR64073_i | H(+) + a cis,cis-delta9,27-3-oxo-C46:2-[acp] + NADPH <=> a cis,cis-delta9,27-3-hydroxyC46:2-[acp] + NADP(+) | intracellular | 1.1.1.100 | MetaCyc_GJCO_1146_MONOMER | -
MNXR64065_i | H(+) + a cis,cis-delta15,27-3-oxo-C46:2-[acp] + NADPH <=> a cis,cis-delta15,27-3-hydroxyC46:2-[acp] + NADP(+) | intracellular | 1.1.1.100 | MetaCyc_GJCO_1146_MONOMER | -
MNXR64059_i | H(+) + a cis,cis-delta19,37-3-oxo-C56:2-[acp] + NADPH <=> a cis,cis-delta19,37-3-hydroxy-C56:2-[acp] + NADP(+) | intracellular | 1.1.1.100 | MetaCyc_GJCO_1146_MONOMER | -
MNXR64051_i | H(+) + a cis-delta15-3-oxo-C34:1-[acp] + NADPH <=> a cis-delta15-3-hydroxyC34:1-[acp] + NADP(+) | intracellular | 1.1.1.100 | MetaCyc_GJCO_1146_MONOMER | -
MNXR64039_i | H(+) + a cis-delta13-3-oxo-C32:1-[acp] + NADPH <=> a cis-delta13-3-hydroxyC32:1-[acp] + NADP(+) | intracellular | 1.1.1.100 | MetaCyc_GJCO_1146_MONOMER | -
MNXR23888_i | H(+) + a 3-oxo-petroslinoyl-[acp] + NADPH <=> a (R)-3-hydroxypetroselinoyl-[acp] + NADP(+) | intracellular | 1.1.1.100 | MetaCyc_GJCO_1146_MONOMER | -
MNXR21506_i | H(+) + a 3-oxo-glutaryl-[acp] methyl ester + NADPH <=> a 3R-hydroxyglutaryl-[acp] methyl ester + NADP(+) | intracellular | 1.1.1.100 | MetaCyc_GJCO_1146_MONOMER | -
MNXR64079_i | H(+) + a cis,cis-delta17,29-3-oxo-C48:2-[acp] + NADPH <=> a cis,cis-delta17,29-3-hydroxyC48:2-[acp] + NADP(+) | intracellular | 1.1.1.100 | MetaCyc_GJCO_1146_MONOMER | -
MNXR64035_i | H(+) + a cis-delta9-3-oxo-C28:1-[acp] + NADPH <=> a cis-delta9-3-hydroxyC28:1-[acp] + NADP(+) | intracellular | 1.1.1.100 | MetaCyc_GJCO_1146_MONOMER | -
MNXR64021_i | H(+) + a cis-delta11-3-oxo-C30:1-[acp] + NADPH <=> a cis-delta11-3-hydroxyC30:1-[acp] + NADP(+) | intracellular | 1.1.1.100 | MetaCyc_GJCO_1146_MONOMER | -
MNXR23882_i | H(+) + NADPH + a 3-oxo-palmitoyl-[acp] <=> an (R)-3-hydroxypalmitoyl-[acp] + NADP(+) | intracellular | 1.1.1.100 | MetaCyc_GJCO_1146_MONOMER | -
MNXR20008_i | H2O + a trans hexadecenoyl-[acp] <=> an (R)-3-hydroxypalmitoyl-[acp] | intracellular | 4.2.1.59 | - | -
MNXR64043_i | H(+) + a cis-delta21-3-oxo-C40:1-[acp] + NADPH <=> a cis-delta21-3-hydroxyC40:1-[acp] + NADP(+) | intracellular | 1.1.1.100 | MetaCyc_GJCO_1146_MONOMER | -
MNXR64012_i | H(+) + a cis-delta19-3-oxo-C38:1-[acp] + NADPH <=> a cis-delta19-3-hydroxyC38:1-[acp] + NADP(+) | intracellular | 1.1.1.100 | MetaCyc_GJCO_1146_MONOMER | -
MNXR64031_i | H(+) + a cis,cis-delta13,25-3-oxo-C44:2-[acp] + NADPH <=> a cis,cis-delta13,25-3-hydroxyC44:2-[acp] + NADP(+) | intracellular | 1.1.1.100 | MetaCyc_GJCO_1146_MONOMER | -
MNXR23892_i | H(+) + a 3-oxo-cis-vaccenoyl-[acp] + NADPH <=> a (R)-3-hydroxy-cis-vaccenoyl-[acp] + NADP(+) | intracellular | 1.1.1.100 | MetaCyc_GJCO_1146_MONOMER | -
MNXR23893_i | a (R)-3-hydroxy-cis-vaccenoyl-[acp] <=> a cis-vaccen-2-enoyl-[acp] + H2O | intracellular | 4.2.1.59 | - | -
MNXR23894_i | H(+) + a cis-vaccen-2-enoyl-[acp] + NADPH <=> a cis-vaccenoyl-[acp] + NADP(+) | intracellular | - | - | -
MNXR37890_i | H(+) + cis-vaccenate + holo-[acyl-carrier protein] <=> a cis-vaccenoyl-[acp] + H2O | intracellular | 3.1.2.14 | - | -
MNXR20965_i | H(+) + a 3-oxo-cis-Δ7-tetradecenoyl-[acp] + NADPH <=> a 3R-hydroxy cis Δ7-tetradecenoyl-[acp] + NADP(+) | intracellular | 1.1.1.100 | MetaCyc_GJCO_1146_MONOMER | -
MNXR20966_i | a 3R-hydroxy cis Δ7-tetradecenoyl-[acp] <=> a trans-Δ3-cis-Δ7-tetradecenoyl-[acp] + H2O | intracellular | 4.2.1.59 | - | -
MNXR20967_i | H(+) + a trans-Δ3-cis-Δ7-tetradecenoyl-[acp] + NADPH <=> a cis-Δ7-tetradecenoyl-[acp] + NADP(+) | intracellular | 1.3.1.10 | - | -
MNXR37316_i | a 3-oxo-cis-Δ9-hexadecenoyl-[acp] + CO(2) + holo-[acyl-carrier protein] <=> a cis-Δ7-tetradecenoyl-[acp] + a malonyl-[acp] | intracellular | 2.3.1.41 | - | -
MNXR62017_i | H(+) + holo-[acyl-carrier protein] + malonyl-CoA <=> CoA + a malonyl-[acp] | intracellular | 2.3.1.39 | MetaCyc_GJCO_1094_MONOMER | -
MNXR37885_i | CO(2) + a 3-oxo-palmitoyl-[acp] + holo-[acyl-carrier protein] <=> a myristoyl-[acp] + a malonyl-[acp] | intracellular | 2.3.1.41 | - | -
MNXR23953_i | H(+) + NADH(2-) + a trans tetradec-2-enoyl-[acp] <=> a myristoyl-[acp] + NAD(+) | intracellular | 1.3.1.9 | - | -
MNXR37201_i | holo-[acyl-carrier protein] + Kdo2-lipid A(6-) <=> (KDO)2-(lauroyl)-lipid IVA + a myristoyl-[acp] | intracellular | 2.3.1.- | - | -
Dihydrolipoamide:NAD+ oxidoreductase | H(+) + NADH(2-) + lipoamide <=> (R)-dihydrolipoamide + NAD(+) | intracellular | 1.8.1.4 | MetaCyc_GJCO_762_MONOMER or MetaCyc_GJCO_1200_MONOMER | -
NADH:acceptor oxidoreductase | H(+) + NADH(2-) + an oxidized electron acceptor <=> AH2 + NAD(+) | intracellular | 1.6.99.3, 1.6.99.5 | MetaCyc_GJCO_157_MONOMER or MetaCyc_GJCO_377_MONOMER or MetaCyc_GJCO_380_MONOMER or MetaCyc_GJCO_484_MONOMER or MetaCyc_GJCO_486_MONOMER or MetaCyc_GJCO_487_MONOMER or MetaCyc_GJCO_489_MONOMER or MetaCyc_GJCO_1181_MONOMER or MetaCyc_GJCO_1182_MONOMER or MetaCyc_GJCO_1183_MONOMER or MetaCyc_GJCO_1184_MONOMER or MetaCyc_GJCO_1186_MONOMER or MetaCyc_GJCO_1188_MONOMER or MetaCyc_GJCO_1189_MONOMER | -
ammonia monooxygenase | H2O + hydroxylamine + an oxidized electron acceptor <=> NH4(+) + AH2 + dioxygen | intracellular | 1.14.99.39 | - | -
MNXR24226_i | H(+) + NH4(+) <=> NH4(+) | intracellular | - | - | -
MNXR37222_i | 4 H(+) + H2O + 4 porphobilinogen(1-) <=> 4 H(+) + 4 NH4(+) + hydroxymethylbilane | intracellular | 2.5.1.61 | MetaCyc_GJCO_751_MONOMER | -
MNXR32575_i | H2O + uroporphyrinogen III(8-) <=> hydroxymethylbilane | intracellular | 4.2.1.75 | - | -
MNXR20390_i | a [glycine-cleavage complex H protein] N6-aminomethyldihydrolipoyl-L-lysine + (6S)-5,6,7,8-tetrahydrofolate <=> a [glycine-cleavage complex H protein] N6-dihydrolipoyl-L-lysine + NH4(+) + (6R)-5,10-methylenetetrahydrofolate | intracellular | 2.1.2.10 | - | -
MNXR23378_i | H(+) + NADH(2-) + a [glycine-cleavage complex H protein] N6-lipoyl-L-lysine <=> a [glycine-cleavage complex H protein] N6-dihydrolipoyl-L-lysine + NAD(+) | intracellular | 1.8.1.4 | MetaCyc_GJCO_762_MONOMER or MetaCyc_GJCO_1200_MONOMER | -
MNXR37719_i | 5,6,7,8-tetrahydrobiopterin + NAD(+) <=> H(+) + NADH(2-) + 7,8-dihydrobiopterin | intracellular | 1.5.1.- | - | -
MNXR37718_i | 4a-hydroxytetrahydrobiopterin <=> H2O + 7,8-dihydrobiopterin | intracellular | 4.2.1.96 | MetaCyc_GJCO_315_MONOMER | -
MNXR22348_i | NADH(2-) + H2O <=> (6S)-6beta-hydroxy-1,4,5,6-tetrahydronicotinamide adenine dinucleotide | intracellular | - | - | -
MNXR22349_i | NADH(2-) + H2O <=> (6R)-6beta-hydroxy-1,4,5,6-tetrahydronicotinamide adenine dinucleotide | intracellular | - | - | -
MNXR64215_i | H2O + 2 NAD(+) + UDP-N-acetyl-alpha-D-mannosamine <=> 3 H(+) + 2 NADH(2-) + UDP-N-acetyl-beta-D-mannosaminouronate | intracellular | 1.1.1.- | - | -
MNXR56888_i | H(+) + UDP + beta-D-ManNAcA-(1->4)-alpha-D-GlcNAc-1-diphospho-ditrans,octacis-undecaprenol <=> N-acetyl-D-glucosaminyldiphospho-ditrans,octacis-undecaprenol + UDP-N-acetyl-beta-D-mannosaminouronate | intracellular | 2.4.1.180 | - | -
UDP-N-acetyl-D-glucosamine:undecaprenyl-phosphate N-acetyl-D-glucosamine phosphotransferase | UDP-N-acetyl-alpha-D-glucosamine(2-) + ditrans,octacis-undecaprenyl phosphate <=> N-acetyl-D-glucosaminyldiphospho-ditrans,octacis-undecaprenol + UMP(2-) | intracellular | 2.7.8.33 | MetaCyc_GJCO_1230_MONOMER | -
MNXR37391_i | ditrans,octacis-undecaprenyl phosphate + UDP-N-acetylmuramoyl-L-alanyl-γ-D-glutamyl-L-lysyl-D-alanine <=> N-acetylmuramoyl-L-alanyl-γ-D-glutamyl-L-lysyl- D-alanyl-diphosphoundecaprenol + UMP(2-) | intracellular | 2.7.8.13 | MetaCyc_GJCO_895_MONOMER | -
MNXR36198_i | UDP-N-acetylmuramoyl-L-alanyl-gamma-D-glutamyl-L-lysyl-D-alanyl-D-alanine(3-) + ditrans,octacis-undecaprenyl phosphate <=> undecaprenyldiphosphonato-N-acetylmuramoyl-L-alanyl-D-gamma-glutamyl-L-lysyl-D-alanyl-D-alanine + UMP(2-) | intracellular | 2.7.8.13 | MetaCyc_GJCO_895_MONOMER | -
MNXR62269_i | UDP-N-acetylmuramoyl-L-alanyl-D-glutamyl-6-carboxy-L-lysyl-D-alanyl-D-alanine + trans,octacis-decaprenyl phosphate <=> N-acetylmuramoyl-pentapeptide-diphospho-decaprenol + UMP(2-) | intracellular | 2.7.8.- | MetaCyc_GJCO_895_MONOMER | -
MNXR62270_i | H(+) + N-acetylglucosamine--N-acetylmuramyl-(pentapeptide) pyrophosphoryl-decaprenol + UDP <=> N-acetylmuramoyl-pentapeptide-diphospho-decaprenol + UDP-N-acetyl-alpha-D-glucosamine(2-) | intracellular | 2.4.1.227 | MetaCyc_GJCO_564_MONOMER | -
MNXR61443_i | H(+) + NADH(2-) + 2-methylacetoacetyl-CoA(4-) <=> 2-methyl-3-hydroxybutyryl-CoA + NAD(+) | intracellular | 1.1.1.178 | MetaCyc_GJCO_1146_MONOMER | -
MNXR64201_i | H2O + 2-methylbut-2-enoyl-CoA <=> 2-methyl-3-hydroxybutyryl-CoA | intracellular | 4.2.1.17 | - | -
MNXR63912_i | H(+) + NADH(2-) + L-glutamine residue <=> an ubiquinol + NAD(+) | intracellular | 1.6.5.3, 1.6.5.9 | MetaCyc_GJCO_157_MONOMER or MetaCyc_GJCO_377_MONOMER or MetaCyc_GJCO_380_MONOMER or MetaCyc_GJCO_484_MONOMER or MetaCyc_GJCO_486_MONOMER or MetaCyc_GJCO_487_MONOMER or MetaCyc_GJCO_489_MONOMER or MetaCyc_GJCO_1181_MONOMER or MetaCyc_GJCO_1182_MONOMER or MetaCyc_GJCO_1183_MONOMER or MetaCyc_GJCO_1184_MONOMER or MetaCyc_GJCO_1186_MONOMER or MetaCyc_GJCO_1188_MONOMER or MetaCyc_GJCO_1189_MONOMER | -
MNXR64189_i | succinate(2-) + L-glutamine residue <=> an ubiquinol + fumarate(2-) | intracellular | 1.3.5.1 | MetaCyc_GJCO_71_MONOMER or MetaCyc_GJCO_170_MONOMER or MetaCyc_GJCO_172_MONOMER | -
MNXR62045_i | 5 H(+) + NADH(2-) + L-glutamine residue <=> 4 H(+) + an ubiquinol + NAD(+) | intracellular | 1.6.5.3 | MetaCyc_GJCO_157_MONOMER or MetaCyc_GJCO_377_MONOMER or MetaCyc_GJCO_380_MONOMER or MetaCyc_GJCO_381_MONOMER or MetaCyc_GJCO_484_MONOMER or MetaCyc_GJCO_486_MONOMER or MetaCyc_GJCO_487_MONOMER or MetaCyc_GJCO_488_MONOMER or MetaCyc_GJCO_489_MONOMER or MetaCyc_GJCO_786_MONOMER or MetaCyc_GJCO_1181_MONOMER or MetaCyc_GJCO_1182_MONOMER or MetaCyc_GJCO_1183_MONOMER or MetaCyc_GJCO_1184_MONOMER or MetaCyc_GJCO_1186_MONOMER or MetaCyc_GJCO_1188_MONOMER or MetaCyc_GJCO_1189_MONOMER | -
MNXR63900_i | L-glutamine residue + sn-glycerol 3-phosphate(2-) <=> an ubiquinol + glycerone phosphate | intracellular | 1.1.5.3 | MetaCyc_GJCO_614_MONOMER | -
MNXR63906_i | 4 H(+) + 2 H2O + 2 L-glutamine residue <=> 4 H(+) + 2 an ubiquinol + dioxygen | intracellular | 1.10.3.- | MetaCyc_GJCO_286_MONOMER or MetaCyc_GJCO_287_MONOMER | -
MNXR62587_i | 5 H(+) + 2 H2O + 2 L-glutamine residue <=> 5 H(+) + 2 an ubiquinol + dioxygen | intracellular | 1.10.3.10, 1.10.3.11 | MetaCyc_GJCO_286_MONOMER or MetaCyc_GJCO_287_MONOMER | -
MNXR61449_i | 2 a reduced c-type cytochrome + L-glutamine residue <=> an ubiquinol + 2 ferricytochrome c | intracellular | 1.10.2.2 | MetaCyc_GJCO_359_MONOMER | -
MNXR61976_i | H2O + 2 ferricytochrome c + hydroxylamine <=> 5 H(+) + nitrite + 2 a reduced c-type cytochrome | intracellular | 1.7.2.- | - | -
MNXR61914_i | 2 H2O + 4 ferricytochrome c <=> 4 a reduced c-type cytochrome + dioxygen | intracellular | 1.9.3.1 | MetaCyc_GJCO_245_MONOMER or MetaCyc_GJCO_555_MONOMER or MetaCyc_GJCO_557_MONOMER | -
MNXR63084_i | a reduced c-type cytochrome + an oxidized cytochrome c554 <=> a reduced cytochrome c554 + ferricytochrome c | intracellular | - | - | -
L-phenylalanine,tetrahydrobiopterin:oxygen oxidoreductase(4-hydroxylating) | 5,6,7,8-tetrahydrobiopterin + dioxygen + L-phenylalanine <=> 4a-hydroxytetrahydrobiopterin + L-tyrosine zwitterion | intracellular | 1.14.16.1 | - | -
superoxide:superoxide oxidoreductase | 2 H(+) + 2 superoxide <=> hydrogen peroxide + dioxygen | intracellular | 1.15.1.1 | MetaCyc_GJCO_678_MONOMER | -
MNXR55516_i | Ubiquinone-8 + sn-glycerol 3-phosphate(2-) <=> ubiquinol-8 + glycerone phosphate | intracellular | 1.1.5.3, 1.1.99.5 | MetaCyc_GJCO_614_MONOMER | -
MNXR49865_i | glycerone phosphate + an electron-transfer-related quinol <=> an electron-transfer-related quinone + sn-glycerol 3-phosphate(2-) | intracellular | 1.1.5.3 | MetaCyc_GJCO_614_MONOMER | -
Glycerophosphodiester glycerophosphohydrolase | H2O + glycerol 1-phosphodiester <=> H(+) + sn-glycerol 3-phosphate(2-) + a primary alcohol | intracellular | 3.1.4.46 | - | -
Carboxylic-ester hydrolase | H(+) + fatty acid anion + a primary alcohol <=> carboxylic ester + H2O | intracellular | 3.1.1.1 | MetaCyc_GJCO_1116_MONOMER | -
MNXR61450_i | [protein]-disulfide + H2O + a primary alcohol <=> alkyl hydroperoxide + 2 peptidyl-cysteine | intracellular | 1.11.1.15 | MetaCyc_GJCO_450_MONOMER | -
MNXR63926_i | thioredoxin + alkyl hydroperoxide <=> thioredoxin disulfide + H2O + a primary alcohol | intracellular | 1.11.1.15 | MetaCyc_GJCO_450_MONOMER | -
MNXR64198_i | thioredoxin <=> thioredoxin disulfide + 2 e(-) | intracellular | - | - | -
2'-Deoxyribonucleoside diphosphate:oxidized-thioredoxin 2'-oxidoreductase | thioredoxin + ribonucleoside diphosphate <=> thioredoxin disulfide + H2O + 2'-deoxyribonucleoside diphosphate | intracellular | 1.17.4.1 | MetaCyc_GJCO_642_MONOMER | -
MNXR5040_i | thioredoxin + hydrogen peroxide <=> thioredoxin disulfide + 2 H2O | intracellular | 1.11.1.16 | MetaCyc_GJCO_450_MONOMER | -
MNXR63856_i | sn-glycerol 1-phosphate(2-) + a diacylglycerol prolipoprotein <=> a prolipoprotein + sn-glycerol 3-phosphate(2-) | intracellular | - | MetaCyc_GJCO_73_MONOMER | -
MNXR61473_i | H(+) + NADH(2-) + a [lipoyl-carrier protein] N6-lipoyl-L-lysine <=> a [lipoyl-carrier protein] N6-dihydrolipoyl-L-lysine + NAD(+) | intracellular | 1.8.1.4 | MetaCyc_GJCO_762_MONOMER or MetaCyc_GJCO_1200_MONOMER | -
MNXR22917_i | H(+) + NADH(2-) + a [2-oxoglutarate dehydrogenase E2 protein] N6-lipoyl-L-lysine <=> a [2-oxoglutarate dehydrogenase E2 protein] N6-dihydrolipoyl-L-lysine + NAD(+) | intracellular | 1.8.1.4 | MetaCyc_GJCO_231_MONOMER | -
MNXR24110_i | H(+) + NADH(2-) + a [pyruvate dehydrogenase E2 protein] N6-lipoyl-L-lysine <=> a [pyruvate dehydrogenase E2 protein] N6-dihydrolipoyl-L-lysine + NAD(+) | intracellular | 1.8.1.4 | MetaCyc_GJCO_348_MONOMER or MetaCyc_GJCO_350_MONOMER | -
MNXR24111_i | CoA + a [pyruvate dehydrogenase E2 protein] N6-S-acetyldihydrolipoyl-L-lysine <=> a [pyruvate dehydrogenase E2 protein] N6-dihydrolipoyl-L-lysine + acetyl-CoA(4-) | intracellular | 2.3.1.12 | MetaCyc_GJCO_230_MONOMER or MetaCyc_GJCO_348_MONOMER or MetaCyc_GJCO_350_MONOMER | -
MNXR22918_i | H(+) + NADH(2-) + an [apo BCAA dehydrogenase E2 protein] N6-lipoyl-L-lysine <=> an [apo BCAA dehydrogenase E2 protein] N6-dihydrolipoyl-L-lysine + NAD(+) | intracellular | 1.8.1.4 | - | -
MNXR37192_i | 2-methylbutanoyl-CoA + an [apo BCAA dehydrogenase E2 protein] N6-dihydrolipoyl-L-lysine <=> [lipoamide acyltransferase] N6-S-[2-methylbutanoyl]dihydrolipoyl-L-lysine + CoA | intracellular | 2.3.1.168 | - | -
MNXR20554_i | (S)-3-methyl-2-oxovalerate + an [apo BCAA dehydrogenase E2 protein] N6-lipoyl-L-lysine <=> [lipoamide acyltransferase] N6-S-[2-methylbutanoyl]dihydrolipoyl-L-lysine + CO(2) | intracellular | 1.2.4.4 | - | -
MNXR24112_i | H(+) + pyruvate + a [pyruvate dehydrogenase E2 protein] N6-lipoyl-L-lysine <=> CO(2) + a [pyruvate dehydrogenase E2 protein] N6-S-acetyldihydrolipoyl-L-lysine | intracellular | 1.2.4.1 | MetaCyc_GJCO_348_MONOMER or MetaCyc_GJCO_350_MONOMER | -
MNXR62612_i | Thiamine diphosphate + a [pyruvate dehydrogenase E2 protein] N6-S-acetyldihydrolipoyl-L-lysine <=> a [pyruvate dehydrogenase E2 protein] N6-lipoyl-L-lysine + 2-Hydroxyethyl-ThPP | intracellular | - | MetaCyc_GJCO_348_MONOMER or MetaCyc_GJCO_350_MONOMER | -
MNXR37884_i | CO(2) + a 3-oxo-myristoyl-[acp] + holo-[acyl-carrier protein] <=> a dodecanoyl-[acp] + a malonyl-[acp] | intracellular | 2.3.1.41 | - | -
MNXR37883_i | CO(2) + a 3-oxo-dodecanoyl-[acp] + holo-[acyl-carrier protein] <=> a decanoyl-[acp] + a malonyl-[acp] | intracellular | 2.3.1.41 | - | -
MNXR23951_i | H(+) + NADH(2-) + a trans-Δ2-decenoyl-[acp] <=> a decanoyl-[acp] + NAD(+) | intracellular | 1.3.1.9 | - | -
MNXR23954_i | H(+) + NADH(2-) + a trans hexadecenoyl-[acp] <=> a palmitoyl-[acp] + NAD(+) | intracellular | 1.3.1.9 | - | -
MNXR37887_i | H2O + a palmitoyl-[acp] <=> H(+) + palmitate + holo-[acyl-carrier protein] | intracellular | 3.1.2.14 | - | -
MNXR37882_i | CO(2) + a 3-oxo-decanoyl-[acp] + holo-[acyl-carrier protein] <=> an octanoyl-[acp] + a malonyl-[acp] | intracellular | 2.3.1.41 | - | -
MNXR23950_i | H(+) + NADH(2-) + a trans oct-2-enoyl-[acp] <=> an octanoyl-[acp] + NAD(+) | intracellular | 1.3.1.9 | - | -
MNXR23952_i | H(+) + NADH(2-) + a trans dodec-2-enoyl-[acp] <=> a dodecanoyl-[acp] + NAD(+) | intracellular | 1.3.1.9 | - | -
MNXR23949_i | H(+) + NADH(2-) + a trans hex-2-enoyl-[acp] <=> a hexanoyl-[acp] + NAD(+) | intracellular | 1.3.1.9 | - | -
MNXR37881_i | CO(2) + a 3-oxo-octanoyl-[acp] + holo-[acyl-carrier protein] <=> a malonyl-[acp] + a hexanoyl-[acp] | intracellular | 2.3.1.41 | - | -
MNXR37880_i | CO(2) + a 3-oxo-hexanoyl-[acp] + holo-[acyl-carrier protein] <=> a butyryl-[acp] + a malonyl-[acp] | intracellular | 2.3.1.41 | - | -
MNXR23948_i | H(+) + NADH(2-) + a crotonyl-[acp] <=> a butyryl-[acp] + NAD(+) | intracellular | 1.3.1.9 | - | -
MNXR23934_i | H(+) + NADH(2-) + a trans-octadec-2-enoyl-[acp] <=> a stearoyl-[acp] + NAD(+) | intracellular | 1.3.1.9 | - | -
MNXR63775_i | H2O + a stearoyl-[acp] <=> H(+) + stearate + holo-[acyl-carrier protein] | intracellular | 3.1.2.14 | - | -
MNXR38007_i | 1-palmitoyl-sn-glycerol 3-phosphate + a palmitoyl-[acp] <=> dipalmitoyl phosphatidate + holo-[acyl-carrier protein] | intracellular | 2.3.1.51 | - | -
MNXR37888_i | H2O + a palmitoleoyl-[acp] <=> H(+) + holo-[acyl-carrier protein] + palmitoleate | intracellular | 3.1.2.14 | - | -
MNXR37315_i | a 3-oxo-cis-Δ7-tetradecenoyl-[acp] + CO(2) + holo-[acyl-carrier protein] <=> a cis-Δ5-dodecenoyl-[acp] + a malonyl-[acp] | intracellular | 2.3.1.41 | - | -
MNXR24132_i | H(+) + a trans-Δ3-cis-Δ5-dodecenoyl-[acp] + NADPH <=> a cis-Δ5-dodecenoyl-[acp] + NADP(+) | intracellular | 1.3.1.10 | - | -
MNXR64091_i | H(+) + a cis,cis-delta19,31-3-oxo-C50:2-[acp] + NADPH <=> a cis,cis-delta19,31-3-hydroxyC50:2-[acp] + NADP(+) | intracellular | 1.1.1.100 | MetaCyc_GJCO_1146_MONOMER | -
MNXR64085_i | H(+) + a cis,cis-delta11,29-3-oxo-C48:2-[acp] + NADPH <=> a cis,cis-delta11,29-3-hydroxy C48:2-[acp] + NADP(+) | intracellular | 1.1.1.100 | MetaCyc_GJCO_1146_MONOMER | -
MNXR64074_i | H(+) + a cis,cis-delta21,39-3-oxo-C58:2-[acp] + NADPH <=> a cis,cis-delta21,39-3-hydroxyC58:2-[acp] + NADP(+) | intracellular | 1.1.1.100 | MetaCyc_GJCO_1146_MONOMER | -
MNXR64040_i | H(+) + a cis,cis-delta7,19-3-oxo-C38:2-[acp] + NADPH <=> a cis,cis-delta7,19-3-hydroxyC38:2-[acp] + NADP(+) | intracellular | 1.1.1.100 | MetaCyc_GJCO_1146_MONOMER | -
MNXR21510_i | H(+) + a 3-oxo-pimelyl-[acp] methyl ester + NADPH <=> a 3R-hydroxypimelyl-[acp] methyl ester + NADP(+) | intracellular | 1.1.1.100 | MetaCyc_GJCO_1146_MONOMER | -
MNXR19616_i | H(+) + NADPH + a 3-oxoacyl-[acp] <=> NADP(+) + a (3R)-3-hydroxyacyl-[acyl-carrier protein] | intracellular | 1.1.1.100 | MetaCyc_GJCO_1146_MONOMER | -
MNXR19611_i | H2O + a trans-2-enoyl-[acyl-carrier protein] <=> a (3R)-3-hydroxyacyl-[acyl-carrier protein] | intracellular | 4.2.1.59 | - | -
MNXR64024_i | H(+) + a cis,cis-delta5,23-3-oxo-C42:2-[acp] + NADPH <=> a cis,cis-delta5,23-3-hydroxyC42:2-[acp] + NADP(+) | intracellular | 1.1.1.100 | MetaCyc_GJCO_1146_MONOMER | -
MNXR64017_i | H(+) + a cis,cis-delta15,33-3-oxo-C52:2-[acp] + NADPH <=> a cis,cis-delta15,33-3-hydroxy C52:2-[acp] + NADP(+) | intracellular | 1.1.1.100 | MetaCyc_GJCO_1146_MONOMER | -
MNXR23932_i | H(+) + a 3-oxo-stearoyl-[acp] + NADPH <=> a (R)-3-hydroxystearoyl-[acp] + NADP(+) | intracellular | 1.1.1.100 | - | -
MNXR23933_i | a trans-octadec-2-enoyl-[acp] + H2O <=> a (R)-3-hydroxystearoyl-[acp] | intracellular | 4.2.1.59 | - | -
MNXR64080_i | H(+) + a cis-delta5-3-oxo-C24:1-[acp] + NADPH <=> a cis-delta5-3-hydroxyC24:1-[acp] + NADP(+) | intracellular | 1.1.1.100 | - | -
MNXR64056_i | H(+) + a cis,cis-delta7,25-3-oxo-C44:2-[acp] + NADPH <=> a cis,cis-delta7,25-3-hydroxyC44:2-[acp] + NADP(+) | intracellular | 1.1.1.100 | MetaCyc_GJCO_1146_MONOMER | -
MNXR62742_i | H(+) + NADPH + a 3-oxo-docosapentaenoyl [acp] <=> NADP(+) + 3R-hydroxy-docosapentaenoyl [acp] | intracellular | 1.1.1.100 | - | -
MNXR20969_i | H(+) + a 3-oxo-cis-Δ9-hexadecenoyl-[acp] + NADPH <=> a 3R-hydroxy cis Δ9-hexadecenoyl-[acp] + NADP(+) | intracellular | 1.1.1.100 | - | -
MNXR20970_i | a 3R-hydroxy cis Δ9-hexadecenoyl-[acp] <=> a trans-Δ3-cis-Δ9-hexadecenoyl-[acp] + H2O | intracellular | 4.2.1.59 | - | -
MNXR20971_i | H(+) + a trans-Δ3-cis-Δ9-hexadecenoyl-[acp] + NADPH <=> NADP(+) + a palmitoleoyl-[acp] | intracellular | 1.3.1.10 | - | -